A KEGG organism pathway
Organism: Fusarium graminearum (Eukaryotes > Fungi > Ascomycetes > Sordariomycetes)
Projected from a reference pathway through KEGG orthologs, so not all of it need apply to this organism.

[Interactions and regulation (reference wiring, genes placed by orthology)]
FGSG_11808 [RAB5B] binds FGSG_08522 [PIK3C3].
The complex of FGSG_09607 [DYNC1H]/FGSG_00428 [DYNC1I]/FGSG_09418 [DYNC1LI] + FGSG_05141 [RAB7A] binds the complex of FGSG_00397 [TUBA]/FGSG_00639 [TUBA] + FGSG_06611 [TUBB]/FGSG_09530 [TUBB].
FGSG_00397 [TUBA]/FGSG_00639 [TUBA] binds FGSG_06611 [TUBB]/FGSG_09530 [TUBB].

[Genes]
FGSG_05226: transporter SEC22 [K08517]
FGSG_00581: hypothetical protein [K20131]
FGSG_11808: GTP-binding protein ypt5 [K07888]
FGSG_08522: hypothetical protein [K00914; EC 2.7.1.137]
FGSG_08545: hypothetical protein [K12182]
FGSG_07004: vacuolar ATP synthase catalytic subunit
FGSG_00637: vacuolar ATP synthase subunit
FGSG_01328: hypothetical protein [K02148]
FGSG_04285: vacuolar ATP synthase subunit
FGSG_08593: vacuolar ATP synthase subunit E [K02150]
FGSG_09587: vacuolar ATP synthase subunit F [K02151]
FGSG_02661: hypothetical protein [K02152]
FGSG_00818: vacuolar ATP synthase 98 kDa subunit [K02154]
FGSG_10907: vacuolar ATP synthase subunit
FGSG_01152: hypothetical protein [K02144]
FGSG_04854: vacuolar ATP synthase 16 kDa proteolipid subunit 2 [K02155]
FGSG_05470: vacuolar ATP synthase subunit c [K02155]
FGSG_08573: vacuolar ATP synthase 16 kDa proteolipid subunit 2 [K02155]
FGSG_10002: hypothetical protein [K02155]
FGSG_05300: vacuolar ATP synthase subunit c'' [K03661]
FGSG_07083: hypothetical protein [K20195]
FGSG_05141: GTP-binding protein ypt7 [K07897; EC 3.6.5.2]
FGSG_09607: dynein heavy chain [K10413]
FGSG_00428: hypothetical protein [K10415]
FGSG_09418: hypothetical protein [K10416]
FGSG_00886: hypothetical protein [K10418]
FGSG_08599: hypothetical protein [K10419]
FGSG_05152: dynactin [K04648]
FGSG_06588: hypothetical protein [K10426]
FGSG_10315: hypothetical protein [K10427]
FGSG_10385: alpha-centractin [K16575]
FGSG_00397: tubulin alpha chain [K07374]
FGSG_00639: tubulin alpha chain [K07374]
FGSG_06611: tubulin beta chain [K07375]
FGSG_09530: tubulin beta chain [K07375]
FGSG_12272: hypothetical protein [K20183]
FGSG_01612: hypothetical protein [K20179]
FGSG_06075: hypothetical protein [K20184]
FGSG_02565: hypothetical protein [K20180]
FGSG_05469: hypothetical protein [K20181]
FGSG_13006: hypothetical protein [K20182]
FGSG_11742: hypothetical protein [K00921; EC 2.7.1.150]
FGSG_06607: hypothetical protein [K10089]
FGSG_09016: transporter SEC61 subunit alpha [K10956]
FGSG_01528: hypothetical protein [K09481]
FGSG_08871: hypothetical protein [K07342]
FGSG_00491: hypothetical protein [K08054]
FGSG_10807: hypothetical protein [K21421; EC 1.-.-.-]
FGSG_08857: cell division control protein 42 [K04392]
FGSG_11805: hypothetical protein [K08334]
FGSG_09180: hypothetical protein [K21249]
FGSG_05306: hypothetical protein [K08333; EC 2.7.11.1]
FGSG_10740: hypothetical protein [K08341]
FGSG_09858: hypothetical protein [K08342; EC 3.4.22.-]
FGSG_10053: hypothetical protein [K08339]
FGSG_13550: hypothetical protein [K08336]
FGSG_10226: hypothetical protein [K08337]
FGSG_08900: hypothetical protein [K08343]
FGSG_09021: hypothetical protein [K08515]
FGSG_04152: repressible alkaline phosphatase precursor [K01077; EC 3.1.3.1]

This pathway is Phagosome - Fusarium graminearum.
KEGG pathway fgr04145
Class: Cellular Processes > Transport and catabolism
